Phospholipid metabolism in Glossina brevipalpis

Class: Lipid metabolism. Proteins placed by automatic annotation (unreviewed entries).

Other members. Genes: GBRI038192 (A0A1A9WZ91)
